Mitochondrial fatty acid beta-oxidation in Psophia crepitans

Class: Lipid metabolism. Proteins placed by automatic annotation (unreviewed entries).

Member: long-chain-acyl-CoA dehydrogenase (EC 1.3.8.8). Genes: Acadl (PSOCRE_R06320, A0A7K9XGQ5)
  hexanoyl-CoA + oxidized [electron-transfer flavoprotein] + H(+) = (2E)-hexenoyl-CoA + reduced [electron-transfer flavoprotein] [RHEA:43464]
  oxidized [electron-transfer flavoprotein] + hexadecanoyl-CoA + H(+) = (2E)-hexadecenoyl-CoA + reduced [electron-transfer flavoprotein] [RHEA:43448]
  tetradecanoyl-CoA + oxidized [electron-transfer flavoprotein] + H(+) = (2E)-tetradecenoyl-CoA + reduced [electron-transfer flavoprotein] [RHEA:47316]
  dodecanoyl-CoA + oxidized [electron-transfer flavoprotein] + H(+) = (2E)-dodecenoyl-CoA + reduced [electron-transfer flavoprotein] [RHEA:47296]
  decanoyl-CoA + oxidized [electron-transfer flavoprotein] + H(+) = (2E)-decenoyl-CoA + reduced [electron-transfer flavoprotein] [RHEA:48176]
  octanoyl-CoA + oxidized [electron-transfer flavoprotein] + H(+) = (2E)-octenoyl-CoA + reduced [electron-transfer flavoprotein] [RHEA:48180]
  eicosanoyl-CoA + oxidized [electron-transfer flavoprotein] + H(+) = (2E)-eicosenoyl-CoA + reduced [electron-transfer flavoprotein] [RHEA:47236]
  octadecanoyl-CoA + oxidized [electron-transfer flavoprotein] + H(+) = (2E)-octadecenoyl-CoA + reduced [electron-transfer flavoprotein] [RHEA:47240]
  a long-chain 2,3-saturated fatty acyl-CoA + oxidized [electron-transfer flavoprotein] + H(+) = a long-chain (2E)-enoyl-CoA + reduced [electron-transfer flavoprotein] [RHEA:17721]
  oxidized [electron-transfer flavoprotein] + (9Z)-octadecenoyl-CoA + H(+) = (2E,9Z)-octadecadienoyl-CoA + reduced [electron-transfer flavoprotein] [RHEA:47300]
  (5Z)-tetradecenoyl-CoA + oxidized [electron-transfer flavoprotein] + H(+) = (2E,5Z)-tetradecadienoyl-CoA + reduced [electron-transfer flavoprotein] [RHEA:47448]
  docosanoyl-CoA + oxidized [electron-transfer flavoprotein] + H(+) = (2E)-docosenoyl-CoA + reduced [electron-transfer flavoprotein] [RHEA:47228]
  tetracosanoyl-CoA + oxidized [electron-transfer flavoprotein] + H(+) = (2E)-tetracosenoyl-CoA + reduced [electron-transfer flavoprotein] [RHEA:47232]
